Lysosome - Numida meleagris (helmeted guineafowl)
KEGG pathway nmel04142
Organism: Numida meleagris (helmeted guineafowl) (Eukaryotes > Animals > Birds > Galliformes)
Genes are placed on KEGG's reference pathway by orthology. The organism may not use every step.
Class: Cellular Processes > Transport and catabolism

Genes
CLTA (110389422): clathrin light chain [K04644]
CLTB (110405418): clathrin light chain [K04645]
CLTCL1 (110406184): clathrin heavy chain 2 isoform X1 [K04646]
CLTC (110407921): clathrin heavy chain 1 isoform X1 [K04646]
AP2A2 (110401304): AP-2 complex subunit alpha-2 isoform X1 [K11824]
AP2B1 (110407560): AP-2 complex subunit beta isoform X1 [K11825]
AP2M1 (110397737): AP-2 complex subunit mu isoform X1 [K11826]
AP3D1 (110388792): AP-3 complex subunit delta-1 isoform X1 [K12396]
AP3B1 (110389286): AP-3 complex subunit beta-1 isoform X1 [K12397]
AP3B2 (110403488): AP-3 complex subunit beta-2 isoform X1 [K12397]
AP3M2 (110387187): AP-3 complex subunit mu-2 isoform X1 [K12398]
AP3M1 (110400517): AP-3 complex subunit mu-1 [K12398]
AP3S1 (110389702): AP-3 complex subunit sigma-1 [K12399]
110403648: AP-3 complex subunit sigma-2 [K12399]
BLOC1S2 (110399469): biogenesis of lysosome-related organelles complex 1 subunit 2 isoform X1 [K16750]
BLOC1S3 (110391816): biogenesis of lysosome-related organelles complex 1 subunit 3 isoform X1 [K20186]
110394450: biogenesis of lysosome-related organelles complex 1 subunit 4-like [K08366]
BLOC1S5 (110394691): biogenesis of lysosome-related organelles complex 1 subunit 5 [K20187]
BLOC1S6 (110404058): biogenesis of lysosome-related organelles complex 1 subunit 6 isoform X1 [K20188]
SNAPIN (110387992): SNARE-associated protein Snapin [K20002]
DTNBP1 (110394436): dysbindin [K20189]
SNAP29 (110406449): synaptosomal-associated protein 29 isoform X1 [K08509]
STX17 (110395102): syntaxin-17 [K08491]
MCOLN1 (110391134): mucolipin-1 isoform X1 [K04992]
SUMF1 (110404781): sulfatase-modifying factor 1 isoform X1 [K13444; EC 1.8.3.7]
CLN8 (110396972): protein CLN8 [K12360]
CLN6 (110403809): ceroid-lipofuscinosis neuronal protein 6 isoform X1 [K12359]
LYSET (110401850): transmembrane protein 251 [K26747]
GNPTAB (110393985): N-acetylglucosamine-1-phosphotransferase subunits alpha/beta isoform X1 [K08239; EC 2.7.8.17]
GNPTG (110405649): N-acetylglucosamine-1-phosphotransferase subunit gamma isoform X1 [K10087]
NAGPA (110405754): N-acetylglucosamine-1-phosphodiester alpha-N-acetylglucosaminidase [K01125; EC 3.1.4.45]
IGF2R (110395821): cation-independent mannose-6-phosphate receptor isoform X1 [K06564]
M6PR (110397842): cation-dependent mannose-6-phosphate receptor [K10089]
SORT1 (110388362): sortilin [K12388]
SCARB2 (110397649): lysosome membrane protein 2 [K12384]
AP1G1 (110404152): AP-1 complex subunit gamma-1 isoform X1 [K12391]
AP1B1 (110406186): AP-1 complex subunit beta-1 isoform X1 [K12392]
AP1M1 (110389033): AP-1 complex subunit mu-1 [K12393]
110390457: AP-1 complex subunit mu-2-like [K12393]
AP1S1 (110391354): AP-1 complex subunit sigma-1A [K12394]
AP1S2 (110404956): AP-1 complex subunit sigma-2 isoform X1 [K12394]
AP1S3 (110397459): AP-1 complex subunit sigma-3 isoform X1 [K12395]
AP4E1 (110403690): AP-4 complex subunit epsilon-1 isoform X1 [K12400]
AP4B1 (110388117): AP-4 complex subunit beta-1 [K12401]
AP4S1 (110402103): AP-4 complex subunit sigma-1 isoform X1 [K12403]
GGA1 (110393051): ADP-ribosylation factor-binding protein GGA1 [K12404]
GGA2 (110405604): ADP-ribosylation factor-binding protein GGA2 [K12404]
GGA3 (110407518): ADP-ribosylation factor-binding protein GGA3 isoform X1 [K12404]
AP5B1 (110391368): AP-5 complex subunit beta-1 [K19022]
AP5M1 (110401170): AP-5 complex subunit mu-1 [K19023]
AP5S1 (110390939): AP-5 complex subunit sigma-1 [K19024]
AP5Z1 (110405593): AP-5 complex subunit zeta-1 [K19025]
SPG11 (110403882): spatacsin isoform X1 [K19026]
ZFYVE26 (110401002): zinc finger FYVE domain-containing protein 26 isoform X1 [K19027]
CLN5 (110408452): ceroid-lipofuscinosis neuronal protein 5 [K12390]
VPS29 (110406339): LOW QUALITY PROTEIN: vacuolar protein sorting-associated protein 29 [K18467]
110406372: vacuolar protein sorting-associated protein 29-like [K18467]
VPS35 (110404228): vacuolar protein sorting-associated protein 35 [K18468]
VPS26B (110387636): vacuolar protein sorting-associated protein 26B [K18466]
VPS26A (110399713): vacuolar protein sorting-associated protein 26A isoform X1 [K18466]
RAB7A (110405080): ras-related protein Rab-7a [K07897; EC 3.6.5.2]
PLEKHM1 (110388468): pleckstrin homology domain-containing family M member 1 [K23282]
110387806: V-type proton ATPase catalytic subunit A-like isoform X1 [K02145; EC 7.1.2.2]
ATP6V1A (110399040): V-type proton ATPase catalytic subunit [K02145; EC 7.1.2.2]
ATP6V1B2 (110387124): V-type proton ATPase subunit B, brain isoform [K02147]
ATP6V1B1 (110398143): V-type proton ATPase subunit B, kidney isoform [K02147]
ATP6V1C1 (110394043): V-type proton ATPase subunit [K02148]
